UMP biosynthesis via salvage pathway in Granulicatella adiacens ATCC 49175

Class: Pyrimidine metabolism. Proteins placed by automatic annotation (unreviewed entries).

Sub-pathway: UMP from uridine
Step 1 of 1: uridine/cytidine kinase (EC 2.7.1.48). Genes: udk (HMPREF0444_0170, C8NE25)
  uridine + ATP = UMP + ADP + H(+) [RHEA:16825]
  cytidine + ATP = CMP + ADP + H(+) [RHEA:24674]

Sub-pathway: uracil from uridine (phosphorylase route)
Step 1 of 1: uridine phosphorylase (EC 2.4.2.3); pyrimidine-nucleoside phosphorylase (EC 2.4.2.2). Genes: udp (HMPREF0444_0069, C8NDS4)
  uridine + phosphate = alpha-D-ribose 1-phosphate + uracil [RHEA:24388]

Sub-pathway: UMP from uracil
Step 1 of 1: uracil phosphoribosyltransferase (EC 2.4.2.9). Genes: upp (HMPREF0444_0015, C8NDM0)
  UMP + diphosphate = 5-phospho-alpha-D-ribose 1-diphosphate + uracil [RHEA:13017]
